Organism: Desulforamulus profundi. Proteins placed by automatic annotation (unreviewed entries).

Sub-pathway: chorismate from D-erythrose 4-phosphate and phosphoenolpyruvate
Step 2 of 7: 3-dehydroquinate synthase (EC 4.2.3.4). Genes: aroB (P378_19820, A0A2C6LG09)
  7-phospho-2-dehydro-3-deoxy-D-arabino-heptonate = 3-dehydroquinate + phosphate [RHEA:21968]
Step 3 of 7: 3-dehydroquinate dehydratase (EC 4.2.1.10). Genes: aroQ (P378_19730, A0A2C6L1D6)
  3-dehydroquinate = 3-dehydroshikimate + H2O [RHEA:21096]
Step 5 of 7: shikimate kinase (EC 2.7.1.71). Genes: aroK (P378_19825, A0A2C6L1D8)
  shikimate + ATP = 3-phosphoshikimate + ADP + H(+) [RHEA:13121]
Step 7 of 7: chorismate synthase (EC 4.2.3.5). Genes: aroC (P378_19830, A0A2C6MB89)
  5-O-(1-carboxyvinyl)-3-phosphoshikimate = chorismate + phosphate [RHEA:21020]

Pathway: chorismate biosynthesis (metabolic intermediate biosynthesis) in Desulforamulus profundi.
